Glycosylphosphatidylinositol-anchor biosynthesis in Fischerella muscicola CCMEE 5323

Class: Glycolipid biosynthesis. Proteins placed by automatic annotation (unreviewed entries).

Other members. Genes: CEN44_14575 (A0A2N6K1U8), CEN44_08825 (A0A2N6K4X2)
